IMP biosynthesis via de novo pathway in Capnocytophaga canis

Class: Purine metabolism. Proteins placed by automatic annotation (unreviewed entries).

Sub-pathway: IMP from 5-formamido-1-(5-phospho-D-ribosyl)imidazole-4-carboxamide
Step 1 of 1: IMP cyclohydrolase (EC 3.5.4.10); phosphoribosylaminoimidazolecarboxamide formyltransferase (EC 2.1.2.3). Genes: purH (CCAND38_430055, A0A0B7IBX6)
  IMP + H2O = 5-formamido-1-(5-phospho-D-ribosyl)imidazole-4-carboxamide [RHEA:18445]
  (6R)-10-formyltetrahydrofolate + 5-amino-1-(5-phospho-beta-D-ribosyl)imidazole-4-carboxamide = 5-formamido-1-(5-phospho-D-ribosyl)imidazole-4-carboxamide + (6S)-5,6,7,8-tetrahydrofolate [RHEA:22192]

Sub-pathway: N(1)-(5-phospho-D-ribosyl)glycinamide from 5-phospho-alpha-D-ribose 1-diphosphate
Step 2 of 2: phosphoribosylamine--glycine ligase (EC 6.3.4.13). Genes: purD (CCAND38_190019, A0A0B7I465)
  5-phospho-beta-D-ribosylamine + glycine + ATP = N(1)-(5-phospho-beta-D-ribosyl)glycinamide + ADP + phosphate + H(+) [RHEA:17453]

Sub-pathway: N(2)-formyl-N(1)-(5-phospho-D-ribosyl)glycinamide from N(1)-(5-phospho-D-ribosyl)glycinamide (10-formyl THF route)
Step 1 of 1: phosphoribosylglycinamide formyltransferase 1 (EC 2.1.2.2). Genes: purN (CCAND38_550017, A0A0B7IDW8)
  N(1)-(5-phospho-beta-D-ribosyl)glycinamide + (6R)-10-formyltetrahydrofolate = N(2)-formyl-N(1)-(5-phospho-beta-D-ribosyl)glycinamide + (6S)-5,6,7,8-tetrahydrofolate + H(+) [RHEA:15053]

Sub-pathway: 5-amino-1-(5-phospho-D-ribosyl)imidazole from N(2)-formyl-N(1)-(5-phospho-D-ribosyl)glycinamide
Step 1 of 2: phosphoribosylformylglycinamidine synthase (EC 6.3.5.3). Genes: purL (CCAND38_240055, A0A0B7I0G6)
  N(2)-formyl-N(1)-(5-phospho-beta-D-ribosyl)glycinamide + L-glutamine + ATP + H2O = 2-formamido-N(1)-(5-O-phospho-beta-D-ribosyl)acetamidine + L-glutamate + ADP + phosphate + H(+) [RHEA:17129]
Step 2 of 2: phosphoribosylformylglycinamidine cyclo-ligase (EC 6.3.3.1). Genes: CCAND38_550013 (A0A0B7IDV5)
  2-formamido-N(1)-(5-O-phospho-beta-D-ribosyl)acetamidine + ATP = 5-amino-1-(5-phospho-beta-D-ribosyl)imidazole + ADP + phosphate + H(+) [RHEA:23032]

Sub-pathway: 5-amino-1-(5-phospho-D-ribosyl)imidazole-4-carboxylate from 5-amino-1-(5-phospho-D-ribosyl)imidazole (N5-CAIR route)
Step 1 of 2: 5-(carboxyamino)imidazole ribonucleotide synthase (EC 6.3.4.18). Genes: purK (CCAND38_310003, A0A0B7I7X0)
  5-amino-1-(5-phospho-beta-D-ribosyl)imidazole + hydrogencarbonate + ATP = 5-carboxyamino-1-(5-phospho-D-ribosyl)imidazole + ADP + phosphate + 2 H(+) [RHEA:19317]
Step 2 of 2: 5-(carboxyamino)imidazole ribonucleotide mutase (EC 5.4.99.18). Genes: purE (CCAND38_60049, A0A0B7I933)
  5-carboxyamino-1-(5-phospho-D-ribosyl)imidazole + H(+) = 5-amino-1-(5-phospho-D-ribosyl)imidazole-4-carboxylate [RHEA:13193]

Sub-pathway: 5-amino-1-(5-phospho-D-ribosyl)imidazole-4-carboxamide from 5-amino-1-(5-phospho-D-ribosyl)imidazole-4-carboxylate
Step 1 of 2: phosphoribosylaminoimidazolesuccinocarboxamide synthase (EC 6.3.2.6). Genes: purC (CCAND38_100026, A0A0B7HUI7)
  5-amino-1-(5-phospho-D-ribosyl)imidazole-4-carboxylate + L-aspartate + ATP = (2S)-2-[5-amino-1-(5-phospho-beta-D-ribosyl)imidazole-4-carboxamido]succinate + ADP + phosphate + 2 H(+) [RHEA:22628]
Step 2 of 2: adenylosuccinate lyase (EC 4.3.2.2). Genes: purB (CCAND38_10049, A0A0B7HUT5)
  (2S)-2-[5-amino-1-(5-phospho-beta-D-ribosyl)imidazole-4-carboxamido]succinate = 5-amino-1-(5-phospho-beta-D-ribosyl)imidazole-4-carboxamide + fumarate [RHEA:23920]
  N(6)-(1,2-dicarboxyethyl)-AMP = fumarate + AMP [RHEA:16853]
